Organism: Homo sapiens
Evidence: text mining, prediction, high-throughput screens or automatic expansion of pathway diagrams; not curated as such by hand

Text-mined or predicted regulation:
- Transcription factors without a cited paper, each regulates transcription of [this gene product]: CTCF, SOX2, SPI1, ZNF263 [PAZAR, DoRothEA confidence D]; TAL1 [ENCODE-proximal]

Intercellular roles and location: extracellular, plasma membrane transmembrane, receptor, transmembrane

Target: TSPAN32
Identifier: Q96QS1
Protein name: Tetraspanin-32